Organism: Malus domestica
Source: MapMan bin assignment (PLAZA 5.0)

Genes assigned to this bin (6):
MD05G1158600, MD11G1273000, MD05G1163500, MD10G1153300, MD06G1059300, MD03G1251800

MapMan bin: Protein biosynthesis > aminoacyl-tRNA synthetase activities > asparagine-tRNA ligase
Identifier: 17.2.3
Parent bin: Protein biosynthesis > aminoacyl-tRNA synthetase activities
